A KEGG organism pathway
Organism: Bacillus halotolerans (Prokaryotes > Bacteria > Bacilli > Bacillus)
Projected from a reference pathway through KEGG orthologs, so not all of it need apply to this organism.
Only part of this genome's gene assignments is listed here.

[Reaction sequence 1 (genes listed for only part of it)]
1. GTP => 2,5-Diamino-6-(5-phospho-D-ribosylamino)pyrimidin-4(3H)-one. GTP + 4 H2O <=> Formate + 2,5-Diamino-6-(5-phospho-D-ribosylamino)pyrimidin-4(3H)-one + 2 Orthophosphate (R00425, EC 3.5.4.25). Catalysed by 3,4-dihydroxy 2-butanone 4-phosphate synthase / GTP cyclohydrolase II: DIC78_19835.
2. 2,5-Diamino-6-(5-phospho-D-ribosylamino)pyrimidin-4(3H)-one => 5-Amino-6-(5'-phosphoribosylamino)uracil. 2,5-Diamino-6-(5-phospho-D-ribosylamino)pyrimidin-4(3H)-one + H2O <=> 5-Amino-6-(5'-phosphoribosylamino)uracil + Ammonia (R03459, EC 3.5.4.26). Catalysed by diaminohydroxyphosphoribosylaminopyrimidine deaminase / 5-amino-6-(5-phosphoribosylamino)uracil reductase: ribD (DIC78_19825).
3. 5-Amino-6-(5'-phosphoribosylamino)uracil => 5-Amino-6-(5'-phospho-D-ribitylamino)uracil. 5-Amino-6-(5'-phospho-D-ribitylamino)uracil + NADP+ <=> 5-Amino-6-(5'-phosphoribosylamino)uracil + NADPH + H+ (R03458, EC 1.1.1.193). Catalysed by diaminohydroxyphosphoribosylaminopyrimidine deaminase / 5-amino-6-(5-phosphoribosylamino)uracil reductase: ribD.
4. 5-Amino-6-(5'-phospho-D-ribitylamino)uracil => 5-Amino-6-(1-D-ribitylamino)uracil. Reaction R07280.
5. New starting compound: D-Ribulose 5-phosphate => L-3,4-Dihydroxybutan-2-one 4-phosphate. D-Ribulose 5-phosphate <=> L-3,4-Dihydroxybutan-2-one 4-phosphate + Formate (R07281, EC 4.1.99.12). Catalysed by 3,4-dihydroxy 2-butanone 4-phosphate synthase / GTP cyclohydrolase II: DIC78_19835.
6. 5-Amino-6-(1-D-ribitylamino)uracil + L-3,4-Dihydroxybutan-2-one 4-phosphate => 6,7-Dimethyl-8-(D-ribityl)lumazine. Reaction R04457.
7. 6,7-Dimethyl-8-(D-ribityl)lumazine => Riboflavin. Reaction R00066.
8. Riboflavin => FMN. ATP + Riboflavin <=> ADP + FMN (R00549, EC 2.7.1.26). Catalysed by riboflavin kinase: DIC78_16945; riboflavin kinase / FMN adenylyltransferase: DIC78_01050.
9. FMN => FAD. ATP + FMN <=> Diphosphate + FAD (R00161, EC 2.7.7.2). Catalysed by riboflavin kinase / FMN adenylyltransferase: DIC78_01050.

[Further reactions]
Dimethylallyl phosphate + Reduced FMN => Prenylated FMNH2. Dimethylallyl phosphate + Reduced FMN <=> Prenylated FMNH2 + Orthophosphate (R11225, EC 2.5.1.129). Catalysed by flavin prenyltransferase: DIC78_08160.
Dimethylallyl diphosphate => Dimethylallyl phosphate. Dimethylallyl diphosphate + H2O <=> Dimethylallyl phosphate + Orthophosphate (R12896, EC 3.6.1.-). Catalysed by ADP-ribose diphosphatase: DIC78_19670.

This pathway is Riboflavin metabolism - Bacillus halotolerans.
KEGG pathway bht00740
Class: Metabolism > Metabolism of cofactors and vitamins

[Modules complete in this genome]
Riboflavin biosynthesis, plants and bacteria, GTP => riboflavin/FMN/FAD (M00125)
